EMBL GEMs Novosphingobium rosa NBRC 15208: Transport, extracellular
Organism: Novosphingobium rosa NBRC 15208
45 reactions and 27 genes.
The model file names no subsystems; reactions are grouped by the subsystem or pathway that their identifiers have in BiGG, VMH, KEGG or MetaCyc, so a group may be only a fragment of its pathway.

1. 4 aminobutyrate reversible transport in via proton symport (ABUTt2r)
   4-Aminobutanoate [extracellular space] + H+ [extracellular space] <-> 4-Aminobutanoate [cytosol] + H+ [cytosol]
   Genes: WP_068084483.1

2. Acetaldehyde reversible transport (ACALDt)
   Acetaldehyde [extracellular space] <-> Acetaldehyde [cytosol]
   Genes: none (spontaneous)

3. N-acetylneuraminate proton symport (ACNAMt2)
   N-Acetylneuraminate [extracellular space] + H+ [extracellular space] -> N-Acetylneuraminate [cytosol] + H+ [cytosol]
   Genes: WP_068086756.1 or WP_084456036.1

4. 2 oxoglutarate reversible transport via symport (AKGt2r)
   2-Oxoglutarate [extracellular space] + H+ [extracellular space] <-> 2-Oxoglutarate [cytosol] + H+ [cytosol]
   Genes: WP_084456082.1

5. L arganine reversible transport via proton symport (ARGt2r)
   L-Arginine [extracellular space] + H+ [extracellular space] -> L-Arginine [cytosol] + H+ [cytosol]
   Genes: WP_068081585.1

6. ARGtiDF (ARGt5r)
   L-Arginine [extracellular space] <-> L-Arginine [cytosol]
   Genes: WP_068085416.1

7. Aspartate transport via proton symport (2 H) (ASPt2_2)
   L-Aspartate [extracellular space] + 2 H+ [extracellular space] -> L-Aspartate [cytosol] + 2 H+ [cytosol]
   Genes: WP_068080059.1

8. Benzoate transport (diffusion) (BZt)
   Benzoate [extracellular space] <-> Benzoate [cytosol]
   Genes: none (spontaneous)

9. Choline transport via proton symport (CHLt2)
   Choline [extracellular space] + H+ [extracellular space] <-> Choline [cytosol] + H+ [cytosol]

10. CO2 transporter via diffusion (CO2t)
   CO2 [extracellular space] <-> CO2 [cytosol]
   Genes: none (spontaneous)

11. Deoxyadenosine transport in via proton symport (DADNt2)
   Deoxyadenosine [extracellular space] + H+ [extracellular space] -> Deoxyadenosine [cytosol] + H+ [cytosol]
   Genes: WP_068085060.1 or WP_068085659.1

12. Deoxycytidine transport in via proton symport (DCYTt2)
   Deoxycytidine [extracellular space] + H+ [extracellular space] -> Deoxycytidine [cytosol] + H+ [cytosol]
   Genes: WP_068085659.1

13. Deoxyribose transport via ABC system (DRIBabc)
   ATP [cytosol] + H2O [cytosol] + Deoxyribose [extracellular space] -> ADP [cytosol] + H+ [cytosol] + Phosphate [cytosol] + Deoxyribose [cytosol]

14. Deoxyuridine transport in via proton symport (DURIt2)
   Deoxyuridine [extracellular space] + H+ [extracellular space] -> Deoxyuridine [cytosol] + H+ [cytosol]
   Genes: WP_068085659.1

15. Ethanolamine transport via diffusion  extracellular (ETHAt)
   Ethanolamine [extracellular space] <-> Ethanolamine [cytosol]

16. L-fucose transport via proton symport (FUCt)
   L-Fucose [extracellular space] + H+ [extracellular space] <-> L-Fucose [cytosol] + H+ [cytosol]
   Genes: WP_084456028.1

17. Fumarate transport via proton symport (2 H) (FUMt2_2)
   Fumarate [extracellular space] + 2 H+ [extracellular space] -> Fumarate [cytosol] + 2 H+ [cytosol]
   Genes: WP_068080059.1

18. D-glucose transport in via proton symport (GLCt2)
   D-Glucose [extracellular space] + H+ [extracellular space] -> D-Glucose [cytosol] + H+ [cytosol]
   Genes: WP_068087517.1 or WP_068088427.1

19. Glyceraldehyde facilitated diffusion (GLYALDt)
   D-Glyceraldehyde [extracellular space] <-> D-Glyceraldehyde [cytosol]
   Genes: WP_068082609.1

20. Glycerol transport via channel (GLYCt)
   Glycerol [cytosol] <-> Glycerol [extracellular space]
   Genes: WP_068082609.1 or WP_084455475.1

21. Guanosine transport in via proton symport (GSNt2)
   Guanosine [extracellular space] + H+ [extracellular space] -> Guanosine [cytosol] + H+ [cytosol]
   Genes: WP_068085060.1

22. H2O transport via diffusion (H2Ot)
   H2O [extracellular space] <-> H2O [cytosol]
   Genes: WP_068082609.1 (can also be spontaneous)

23. H2St
   Hydrogen sulfide [extracellular space] <-> Hydrogen sulfide [cytosol]
   Genes: none (spontaneous)

24. Potassium reversible transport  via proton symport (Kt2r)
   H+ [extracellular space] + Potassium [extracellular space] -> H+ [cytosol] + Potassium [cytosol]
   Genes: WP_068088061.1 or WP_068091640.1

25. Lactose transport via proton symport (LCTSt)
   H+ [extracellular space] + Lactose [extracellular space] <-> H+ [cytosol] + Lactose [cytosol]

26. L lactate reversible transport via proton symport (L_LACt2r)
   H+ [extracellular space] + L-Lactate [extracellular space] <-> H+ [cytosol] + L-Lactate [cytosol]
   Genes: WP_084455994.1

27. LYStiDF (LYSt5r)
   L-Lysine [extracellular space] <-> L-Lysine [cytosol]
   Genes: WP_068085416.1

28. Malate transport via proton symport (2 H) (MALt2_2)
   2 H+ [extracellular space] + L-Malate [extracellular space] -> 2 H+ [cytosol] + L-Malate [cytosol]
   Genes: WP_068080059.1

29. Melibiose transport in via symport (MELIBt2)
   H+ [extracellular space] + Melibiose [extracellular space] -> H+ [cytosol] + Melibiose [cytosol]
   Genes: WP_068090218.1

30. Sodium proton antiporter  HNA is 11 (NAt3_1)
   Sodium [cytosol] + H+ [extracellular space] -> H+ [cytosol] + Sodium [extracellular space]
   Genes: WP_068082035.1 or WP_068087151.1

31. Ammonia reversible transport (NH4t)
   Ammonium [extracellular space] <-> Ammonium [cytosol]
   Genes: WP_068080832.1 (can also be spontaneous)

32. NO transport (diffusion) (NOt)
   Nitric oxide [extracellular space] <-> Nitric oxide [cytosol]

33. O2 transport  diffusion (O2t)
   O2 [extracellular space] <-> O2 [cytosol]
   Genes: none (spontaneous)

34. Ornithine transport via diffusion (ORNt)
   Ornithine [extracellular space] <-> Ornithine [cytosol]
   Genes: WP_068085416.1

35. Phosphate reversible transport via symport (PIt2r)
   H+ [extracellular space] + Phosphate [extracellular space] <-> H+ [cytosol] + Phosphate [cytosol]
   Genes: WP_068088324.1 or WP_084455777.1

36. L proline reversible transport via proton symport (PROt2r)
   H+ [extracellular space] + L-Proline [extracellular space] <-> H+ [cytosol] + L-Proline [cytosol]
   Genes: WP_068082534.1 or WP_068088469.1

37. Pyridoxine transport via diffusion (PYDXNtr)
   Pyridoxine [extracellular space] <-> Pyridoxine [cytosol]

38. Pyruvate transport in via proton symport (PYRt2)
   H+ [extracellular space] + Pyruvate [extracellular space] <-> H+ [cytosol] + Pyruvate [cytosol]
   Genes: WP_084455994.1

39. SO4t4 2 (SO4t4_2)
   2 Sodium [extracellular space] + Sulfate [extracellular space] -> 2 Sodium [cytosol] + Sulfate [cytosol]
   Genes: WP_068082587.1

40. Spermidine transport out via proton antiport (SPMDt3)
   Spermidine [cytosol] + H+ [extracellular space] -> H+ [cytosol] + Spermidine [extracellular space]

41. Succinate transport via proton symport (2 H) (SUCCt2_2)
   2 H+ [extracellular space] + Succinate [extracellular space] -> 2 H+ [cytosol] + Succinate [cytosol]
   Genes: WP_068080059.1

42. Succinate transport via proton symport (SUCCt2r)
   H+ [extracellular space] + Succinate [extracellular space] <-> H+ [cytosol] + Succinate [cytosol]
   Genes: WP_068093127.1

43. Urea transport via facilitate diffusion (UREAt)
   Urea [extracellular space] <-> Urea [cytosol]
   Genes: WP_068082609.1

44. Uridine transport in via proton symport (URIt2)
   H+ [extracellular space] + Uridine [extracellular space] -> H+ [cytosol] + Uridine [cytosol]
   Genes: WP_068085659.1

45. Xanthosine transport in via proton symport (XTSNt2)
   H+ [extracellular space] + Xanthosine [extracellular space] <-> H+ [cytosol] + Xanthosine [cytosol]
   Genes: WP_068085060.1

Genes: WP_068084483.1, WP_068086756.1, WP_084456036.1, WP_084456082.1, WP_068081585.1, WP_068085416.1, WP_068080059.1, WP_068085060.1, WP_068085659.1, WP_084456028.1, WP_068087517.1, WP_068088427.1, WP_068082609.1, WP_084455475.1, WP_068088061.1, WP_068091640.1, WP_084455994.1, WP_068090218.1, WP_068082035.1, WP_068087151.1, WP_068080832.1, WP_068088324.1, WP_084455777.1, WP_068082534.1, WP_068088469.1, WP_068082587.1, WP_068093127.1